Nitrotoluene degradation - Candidatus Kirkpatrickella diaphorinae
KEGG pathway kdp00633
Organism: Candidatus Kirkpatrickella diaphorinae (Prokaryotes > Bacteria > Alphaproteobacteria > Kirkpatrickella)
The steps and any description are KEGG's general ones. This genome's genes are matched to them by orthology.
Class: Metabolism > Xenobiotics biodegradation and metabolism

Reactions
Trinitrotoluene => 4-Hydroxylamino-2,6-dinitrotoluene. Trinitrotoluene + 2 NADPH + 2 H+ <=> 4-Hydroxylamino-2,6-dinitrotoluene + 2 NADP+ + H2O (R08014, EC 1.-.-.-). Catalysed by N-ethylmaleimide reductase: N5W20_00350.
Trinitrotoluene => 4-Hydroxylamino-2,6-dinitrotoluene. Trinitrotoluene + 2 NADH + 2 H+ <=> 4-Hydroxylamino-2,6-dinitrotoluene + 2 NAD+ + H2O (R08017, EC 1.-.-.-). Catalysed by N-ethylmaleimide reductase: N5W20_00350.
Trinitrotoluene => 2-Hydroxylamino-4,6-dinitrotoluene. Trinitrotoluene + 2 NADH + 2 H+ <=> 2-Hydroxylamino-4,6-dinitrotoluene + 2 NAD+ + H2O (R08042, EC 1.-.-.-). Catalysed by N-ethylmaleimide reductase: N5W20_00350.
